Type II secretion/Type IV pili in Natronosalvus vescus CGA3

Genome GCF_023973145.1 (Euryarchaeota); 1 of 27 orthologous groups present.

- PilF, Type IV pilus assembly pilotin PilF, contains TPR repeats (COG3063): NGM68_RS09680 (WP_252697888.1, 1142 aa)
Not found in this genome: EpsS (COG6003), FimT (COG4970), GspC (COG3031), GspD (COG1450), GspE (COG2804), GspF (COG1459), GspL (COG4972), GspM (COG3166), GspN (COG6001), GspO (COG1989), GspO (COG2165), GspS (COG6002), ComE (COG4796), PulJ (COG4795), PilO (COG3167), FimV (COG3170), PilA (COG4969), PilE (COG4968), PilJ (COG6004), PilT (COG2805), PilV (COG4967), PilW (COG4966), PilX (COG4726), PilY1 (COG3419), PilX2 (COG6006), PilY2 (COG6005)
